Methanogenesis from trimethylamine in Candidatus Methanomethylophilus alvi Mx1201

Class: One-carbon metabolism. Proteins placed by automatic annotation (unreviewed entries).

Member: [trimethylamine--corrinoid protein] Co-methyltransferase (EC 2.1.1.250). Genes: MMALV_11360 (M9SDS7)
  Co(I)-[trimethylamine-specific corrinoid protein] + trimethylamine + H(+) = methyl-Co(III)-[trimethylamine-specific corrinoid protein] + dimethylamine [RHEA:39287]
